Protein lipoylation via endogenous pathway in Siphonobacter aquaeclarae

Class: Protein modification. Proteins placed by automatic annotation (unreviewed entries).

Sub-pathway: protein N(6)-(lipoyl)lysine from octanoyl-[acyl-carrier-protein]
Step 1 of 2: lipoyl(octanoyl) transferase (EC 2.3.1.181). Genes: lipB (SAMN04488090_1666, A0A1G9MNC0)
  octanoyl-[ACP] + L-lysyl-[protein] = N(6)-octanoyl-L-lysyl-[protein] + holo-[ACP] + H(+) [RHEA:17665]
Step 2 of 2: lipoyl synthase (EC 2.8.1.8). Genes: lipA (SAMN04488090_1128, A0A1G9KU74)
  [[Fe-S] cluster scaffold protein carrying a second [4Fe-4S](2+) cluster] + N(6)-octanoyl-L-lysyl-[protein] + 2 oxidized [2Fe-2S]-[ferredoxin] + 2 S-adenosyl-L-methionine + 4 H(+) = [[Fe-S] cluster scaffold protein] + N(6)-[(R)-dihydrolipoyl]-L-lysyl-[protein] + 4 Fe(3+) + 2 hydrogen sulfide + 2 5'-deoxyadenosine + 2 L-methionine + 2 reduced [2Fe-2S]-[ferredoxin] [RHEA:16585]
